Carbohydrate-active enzymes of one genome, by CAZy family (locus or protein name [GenBank protein]).
Glycoside Hydrolases (GH) in 22 proteins; GlycosylTransferases (GT) in 34 proteins; Carbohydrate Esterases (CE) in 3 proteins; Carbohydrate-Binding Modules (CBM) in 6 proteins

GH3
  RNT40_07050 (NagZ) [WQM84595.1]
GH19
  RNT40_13705 [WQM85856.1]
  RNT40_16510 [WQM80323.1]
GH23
  RNT40_05540 [WQM84312.1]
  RNT40_07900 [WQM84758.1]
  RNT40_08950 [WQM84966.1]
  RNT40_27930 [WQM82493.1]
  RNT40_14470 [WQM86005.1]
GH23+CBM50
  RNT40_09295 [WQM85026.1]
GH24
  RNT40_08710 [WQM84919.1]
  RNT40_22290 [WQM81418.1]
  RNT40_15845 [WQM80192.1]
GH73
  RNT40_02820 (FlgJ) [WQM83798.1]
GH102
  RNT40_30075 [WQM82908.1]
GH103
  RNT40_23590 [WQM81665.1]
  RNT40_21785 (MltB) [WQM81322.1]
GH108
  RNT40_26045 [WQM82128.1]
GH135
  RNT40_05380 [WQM86263.1]
GH166+CE21
  RNT40_05240 [WQM84257.1]
GHnc
  RNT40_20360 [WQM81055.1]
  RNT40_20655 [WQM81108.1]
  RNT40_16860 (MltG) [WQM80392.1]
GT2
  RNT40_03605 [WQM83936.1]
  RNT40_27635 [WQM82437.1]
  RNT40_02520 [WQM83741.1]
  RNT40_01565 [WQM83564.1]
  RNT40_03350 [WQM83888.1]
  RNT40_07545 [WQM84690.1]
  RNT40_02735 [WQM86248.1]
GT2+GTnc
  RNT40_27640 [WQM82438.1]
GT4
  RNT40_23390 [WQM81626.1]
  RNT40_04930 [WQM84198.1]
  RNT40_04935 [WQM84199.1]
  RNT40_05265 (PelF) [WQM84262.1]
  RNT40_01560 [WQM83563.1]
GT4+GT2
  RNT40_04940 [WQM84200.1]
GT4+GT4
  RNT40_04920 [WQM84196.1]
GT19
  RNT40_09060 (LpxB) [WQM84983.1]
GT20
  RNT40_03625 [WQM83940.1]
GT28
  RNT40_27025 (MurG) [WQM82319.1]
GT30
  RNT40_13170 [WQM85752.1]
GT41
  RNT40_02740 [WQM83784.1]
GT51
  RNT40_06745 (PbpC) [WQM84535.1]
  RNT40_05065 [WQM84224.1]
  RNT40_29860 [WQM82866.1]
  RNT40_26980 (MtgA) [WQM82310.1]
  RNT40_14065 [WQM85926.1]
GT104
  RNT40_19455 (EarP) [WQM80885.1]
GT119
  RNT40_27030 (FtsW) [WQM82320.1]
  RNT40_26955 (RodA) [WQM82305.1]
GT121
  RNT40_01555 [WQM83562.1]
GTnc
  RNT40_01550 [WQM83561.1]
  RNT40_01570 [WQM83565.1]
  RNT40_18915 [WQM80783.1]
CE4
  RNT40_23145 (PuuE) [WQM81580.1]
CE11
  RNT40_26995 (LpxC) [WQM82313.1]
CBM13
  RNT40_14795 [WQM86068.1]
CBM50
  RNT40_05920 [WQM84383.1]
  RNT40_30120 [WQM82917.1]
  RNT40_27745 (LysM) [WQM82458.1]
  RNT40_08185 [WQM84815.1]

Name of this entry: Delftia tsuruhatensis HA60.